AGORA2 Clostridium ihumii AP5: Glycerophospholipid metabolism (part 2 of 2)
Organism: Clostridium ihumii AP5
185 reactions and 23 genes.

95. anteisoheptadecanoyl-UDP-glucosyltransferase (monoglucosyl) (AIHDUDPMG)
   1,2-Dianteisoheptadecanoyl-sn-glycerol + UDPglucose <=> H+ + Monoglucosyl-1,2 dianteisoheptadecanoylglycerol + UDP  (cytosol)
   Genes: BN346_RS11625
   MetaNetX MNXR80529

96. anteisoheptadecanoyl-UDP-glucosyltransferase (diglucosyl) (AIHDUPDG)
   Monoglucosyl-1,2 dianteisoheptadecanoylglycerol + UDPglucose <=> Diglucosyl-1,2 dianteisoheptadecanoylglycerol + H+ + UDP  (cytosol)
   Genes: BN346_RS11625
   MetaNetX MNXR80520

97. anteisoheptadecanoyl-Diacylglycerol kinase (IAHDGK), EC 2.7.1.107
   1,2-Dianteisoheptadecanoyl-sn-glycerol + ATP => ADP + H+ + 1,2-dianteisoheptadecanoyl-sn-glycerol 3-phosphate (14-methyl-hexadecanoyl, anteiso-C17)  (cytosol)
   Genes: BN346_RS00375
   MetaNetX MNXR28711

98. isotetradecanoyl-glycerol-3-phosphate O-acyltransferase (G3PATI14), EC 2.3.1.15
   Glycerol 3-phosphate + H+ + fa1coa,Iso-C14:0 CoA Isotetradecanoyl-CoA => 1-isotetradecanoyl-sn-glycerol 3-phosphate (12-methyl-tridecanoyl, iso-C14) + CoA  (cytosol)
   Genes: BN346_RS19105 and unknown gene
   MetaNetX MNXR28664

99. isotetradecanoyl-1-acylglycerol-3-phosphate O-acyltransferase (ACOAAGPATI14), EC 2.3.1.51
   1-isotetradecanoyl-sn-glycerol 3-phosphate (12-methyl-tridecanoyl, iso-C14) + fa1coa,Iso-C14:0 CoA Isotetradecanoyl-CoA => CoA + H+ + 1,2-diisotetradecanoyl-sn-glycerol 3-phosphate (12-methyl-tridecanoyl, iso-C14)  (cytosol)
   Genes: BN346_RS07620 or BN346_RS07960
   MetaNetX MNXR28673

100. isotetradecanoyl-phosphatidate cytidylyltransferase (DASYNI14), EC 2.7.7.41
   CTP + H+ + 1,2-diisotetradecanoyl-sn-glycerol 3-phosphate (12-methyl-tridecanoyl, iso-C14) => CDP-1,2-diisotetradecanoylglycerol (12-methyl-tridecanoyl, iso-C14) + Diphosphate  (cytosol)
   Genes: BN346_RS01760
   MetaNetX MNXR80503

101. isotetradecanoyl-CDPdiacylglycerolsn-glycerol-3-phosphate 3-phosphatidyltransferase (PGSAI14), EC 2.7.8.5
   CDP-1,2-diisotetradecanoylglycerol (12-methyl-tridecanoyl, iso-C14) + Glycerol 3-phosphate => CMP + H+ + Phosphatidylglycerophosphate (12-methyltridecanoyl, iso-C14)  (cytosol)
   Genes: BN346_RS01645
   MetaNetX MNXR28718

102. isotetradecanoyl-Phosphatidylglycerophosphate phosphohydrolase (PGPPI14), EC 3.1.3.27
   H2O + Phosphatidylglycerophosphate (12-methyltridecanoyl, iso-C14) => Phosphatidylglycerol (12-methyltridecanoyl, iso-C14) + phosphate  (cytosol)
   Genes: BN346_RS08405
   MetaNetX MNXR28724

103. isotetradecanoyl-CDPdiacylglycerol-serine O-phosphatidyltransferase (PSSAI14), EC 2.7.8.8
   CDP-1,2-diisotetradecanoylglycerol (12-methyl-tridecanoyl, iso-C14) + L-serine => CMP + H+ + Phosphatidylserine (12-methyl-tridecanoyl, iso-C14)  (cytosol)
   Genes: BN346_RS18285
   MetaNetX MNXR28685

104. isotetradecanoyl-phosphatidylserine decarboxylase (PSDI14), EC 4.1.1.65
   H+ + Phosphatidylserine (12-methyl-tridecanoyl, iso-C14) => CO2 + Phosphatidylethanolamine (12-methyl-tridecanoyl, iso-C14)  (cytosol)
   Genes: BN346_RS18280
   MetaNetX MNXR28691

105. isopentadecanoyl-glycerol-3-phosphate O-acyltransferase (G3PATI15), EC 2.3.1.15
   Glycerol 3-phosphate + H+ + fa3coa,Iso-C15:0 CoA Isopentadecanoyl-CoA => 1-isopentadecanoyl-sn-glycerol 3-phosphate (13-methyl-tetradecanoyl, iso-C15) + CoA  (cytosol)
   Genes: unknown gene and BN346_RS19105
   MetaNetX MNXR28665

106. isopentadecanoyl-1-acylglycerol-3-phosphate O-acyltransferase (ACOAAGPATI15), EC 2.3.1.51
   1-isopentadecanoyl-sn-glycerol 3-phosphate (13-methyl-tetradecanoyl, iso-C15) + fa3coa,Iso-C15:0 CoA Isopentadecanoyl-CoA => CoA + H+ + 1,2-diisopentadecanoyl-sn-glycerol 3-phosphate (13-methyl-tetradecanoyl, iso-C15)  (cytosol)
   Genes: BN346_RS07960 or BN346_RS07620
   MetaNetX MNXR28674

107. isopentadecanoyl-phosphatidate cytidylyltransferase (DASYNI15), EC 2.7.7.41
   CTP + H+ + 1,2-diisopentadecanoyl-sn-glycerol 3-phosphate (13-methyl-tetradecanoyl, iso-C15) => CDP-1,2-diisopentadecanoylglycerol (13-methyl-tetradecanoyl, iso-C15) + Diphosphate  (cytosol)
   Genes: BN346_RS01760
   MetaNetX MNXR80504

108. isopentadecanoyl-CDPdiacylglycerolsn-glycerol-3-phosphate 3-phosphatidyltransferase (PGSAI15), EC 2.7.8.5
   CDP-1,2-diisopentadecanoylglycerol (13-methyl-tetradecanoyl, iso-C15) + Glycerol 3-phosphate => CMP + H+ + Phosphatidylglycerophosphate (13-methyltetradecanoyl, iso-C15)  (cytosol)
   Genes: BN346_RS01645
   MetaNetX MNXR28719

109. isopentadecanoyl-Phosphatidylglycerophosphate phosphohydrolase (PGPPI15), EC 3.1.3.27
   H2O + Phosphatidylglycerophosphate (13-methyltetradecanoyl, iso-C15) => Phosphatidylglycerol (13-methyltetradecanoyl, iso-C15) + phosphate  (cytosol)
   Genes: BN346_RS08405
   MetaNetX MNXR28725

110. isopentadecanoyl-CDPdiacylglycerol-serine O-phosphatidyltransferase (PSSAI15), EC 2.7.8.8
   CDP-1,2-diisopentadecanoylglycerol (13-methyl-tetradecanoyl, iso-C15) + L-serine => CMP + H+ + Phosphatidylserine (13-methyl-tetradecanoyl, iso-C15)  (cytosol)
   Genes: BN346_RS18285
   MetaNetX MNXR28686

111. isopentadecanoyl-phosphatidylserine decarboxylase (PSDI15), EC 4.1.1.65
   H+ + Phosphatidylserine (13-methyl-tetradecanoyl, iso-C15) => CO2 + Phosphatidylethanolamine (13-methyl-tetradecanoyl, iso-C15)  (cytosol)
   Genes: BN346_RS18280
   MetaNetX MNXR28692

112. isohexadecanoyl-glycerol-3-phosphate O-acyltransferase (G3PATI16), EC 2.3.1.15
   Glycerol 3-phosphate + H+ + fa6coa,Iso-C16:0 CoA Isohexadecanoyl-CoA => 1-isohexadecanoyl-sn-glycerol 3-phosphate (14-methyl-pentadecanoyl, iso-C16) + CoA  (cytosol)
   Genes: unknown gene and BN346_RS19105
   MetaNetX MNXR28667

113. isohexadecanoyl-1-acylglycerol-3-phosphate O-acyltransferase (ACOAAGPATI16), EC 2.3.1.51
   1-isohexadecanoyl-sn-glycerol 3-phosphate (14-methyl-pentadecanoyl, iso-C16) + fa6coa,Iso-C16:0 CoA Isohexadecanoyl-CoA => CoA + H+ + 1,2-diisohexadecanoyl-sn-glycerol 3-phosphate (14-methyl-pentadecanoyl, iso-C16)  (cytosol)
   Genes: BN346_RS07620 or BN346_RS07960
   MetaNetX MNXR28676

114. isohexadecanoyl-phosphatidate cytidylyltransferase (DASYNI16), EC 2.7.7.41
   CTP + H+ + 1,2-diisohexadecanoyl-sn-glycerol 3-phosphate (14-methyl-pentadecanoyl, iso-C16) => CDP-1,2-diisohexadecanoylglycerol (14-methyl-pentadecanoyl, iso-C16) + Diphosphate  (cytosol)
   Genes: BN346_RS01760
   MetaNetX MNXR80506

115. isohexadecanoyl-CDPdiacylglycerolsn-glycerol-3-phosphate 3-phosphatidyltransferase (PGSAI16), EC 2.7.8.5
   CDP-1,2-diisohexadecanoylglycerol (14-methyl-pentadecanoyl, iso-C16) + Glycerol 3-phosphate => CMP + H+ + Phosphatidylglycerophosphate (14-methylpentadecanoyl, iso-C16)  (cytosol)
   Genes: BN346_RS01645
   MetaNetX MNXR28721

116. isohexadecanoyl-Phosphatidylglycerophosphate phosphohydrolase (PGPPI16), EC 3.1.3.27
   H2O + Phosphatidylglycerophosphate (14-methylpentadecanoyl, iso-C16) => Phosphatidylglycerol (14-methylpentadecanoyl, iso-C16) + phosphate  (cytosol)
   Genes: BN346_RS08405
   MetaNetX MNXR28727

117. isohexadecanoyl-CDPdiacylglycerol-serine O-phosphatidyltransferase (PSSAI16), EC 2.7.8.8
   CDP-1,2-diisohexadecanoylglycerol (14-methyl-pentadecanoyl, iso-C16) + L-serine => CMP + H+ + Phosphatidylserine (14-methyl-pentadecanoyl, iso-C16)  (cytosol)
   Genes: BN346_RS18285
   MetaNetX MNXR28688

118. isohexadecanoyl-phosphatidylserine decarboxylase (PSDI16), EC 4.1.1.65
   H+ + Phosphatidylserine (14-methyl-pentadecanoyl, iso-C16) => CO2 + Phosphatidylethanolamine (14-methyl-pentadecanoyl, iso-C16)  (cytosol)
   Genes: BN346_RS18280
   MetaNetX MNXR28694

119. isoheptadecanoyl-glycerol-3-phosphate O-acyltransferase (G3PATI17), EC 2.3.1.15
   Glycerol 3-phosphate + fa11coa, Iso-C17:0 CoA Isoheptadecanoyl-CoA => 1-isoheptadecanoyl-sn-glycerol 3-phosphate (15-methyl-hexadecanoyl, iso-C17) + CoA  (cytosol)
   Genes: BN346_RS19105 and unknown gene
   MetaNetX MNXR28662

120. isoheptadecanoyl-1-acylglycerol-3-phosphate O-acyltransferase (ACOAAGPATI17), EC 2.3.1.51
   1-isoheptadecanoyl-sn-glycerol 3-phosphate (15-methyl-hexadecanoyl, iso-C17) + fa11coa, Iso-C17:0 CoA Isoheptadecanoyl-CoA => CoA + 1,2-diisoheptadecanoyl-sn-glycerol 3-phosphate (15-methyl-hexadecanoyl, iso-C17)  (cytosol)
   Genes: BN346_RS07620 or BN346_RS07960
   MetaNetX MNXR28672

121. isoheptadecanoyl-phosphatidate cytidylyltransferase (DASYNI17), EC 2.7.7.41
   CTP + H+ + 1,2-diisoheptadecanoyl-sn-glycerol 3-phosphate (15-methyl-hexadecanoyl, iso-C17) => CDP-1,2-diisoheptadecanoylglycerol (15-methyl-hexadecanoyl, iso-C17) + Diphosphate  (cytosol)
   Genes: BN346_RS01760
   MetaNetX MNXR80501

122. isoheptadecanoyl-CDPdiacylglycerolsn-glycerol-3-phosphate 3-phosphatidyltransferase (PGSAI17), EC 2.7.8.5
   CDP-1,2-diisoheptadecanoylglycerol (15-methyl-hexadecanoyl, iso-C17) + Glycerol 3-phosphate => CMP + H+ + Phosphatidylglycerophosphate (15-methyl-hexadecanoyl, iso-C17)  (cytosol)
   Genes: BN346_RS01645
   MetaNetX MNXR28716

123. isoheptadecanoyl-Phosphatidylglycerophosphate phosphohydrolase (PGPPI17), EC 3.1.3.27
   H2O + Phosphatidylglycerophosphate (15-methyl-hexadecanoyl, iso-C17) => Phosphatidylglycerol (15-methyl-hexadecanoyl, iso-C17) + phosphate  (cytosol)
   Genes: BN346_RS08405
   MetaNetX MNXR28722

124. isoheptadecanoyl-CDPdiacylglycerol-serine O-phosphatidyltransferase (PSSAI17), EC 2.7.8.8
   CDP-1,2-diisoheptadecanoylglycerol (15-methyl-hexadecanoyl, iso-C17) + L-serine => CMP + H+ + Phosphatidylserine (15-methyl-hexadecanoyl, iso-C17)  (cytosol)
   Genes: BN346_RS18285
   MetaNetX MNXR28683

125. isoheptadecanoyl-phosphatidylserine decarboxylase (PSDI17), EC 4.1.1.65
   H+ + Phosphatidylserine (15-methyl-hexadecanoyl, iso-C17) => CO2 + Phosphatidylethanolamine (15-methyl-hexadecanoyl, iso-C17)  (cytosol)
   Genes: BN346_RS18280
   MetaNetX MNXR28689

126. isoheptadecanoyl-phosphatidic acid phosphatase (PAI17P), EC 3.1.3.4
   H2O + 1,2-diisoheptadecanoyl-sn-glycerol 3-phosphate (15-methyl-hexadecanoyl, iso-C17) => 1,2-Diisoheptadecanoyl-sn-glycerol + phosphate  (cytosol)
   MetaNetX MNXR28695

127. isoheptadecanoyl-Diacylglycerol kinase (IHDGK), EC 2.7.1.107
   1,2-Diisoheptadecanoyl-sn-glycerol + ATP => ADP + H+ + 1,2-diisoheptadecanoyl-sn-glycerol 3-phosphate (15-methyl-hexadecanoyl, iso-C17)  (cytosol)
   Genes: BN346_RS00375
   MetaNetX MNXR28710

128. glycerol-3-phosphate cytidylyltransferase (G3PCT), EC 2.7.7.39
   CTP + Glycerol 3-phosphate + H+ => CDPglycerol + Diphosphate  (cytosol)
   MetaNetX MNXR99874

129. Glycerol-3-Phosphate Dehydrogenase (NAD) (G3PD1), EC 1.1.1.94
   Glycerol 3-phosphate + NAD+ <=> Dihydroxyacetone phosphate + H+ + NADH  (cytosol)
   Genes: BN346_RS19290
   MetaNetX MNXR2438

130. Alkaline Phosphatase (ALKP), EC 3.1.3.1
   Dihydroxyacetone phosphate + H2O => glycerone + phosphate  (cytosol)
   Genes: BN346_RS03900
   MetaNetX MNXR662

131. glycerol-3-phosphate dehydrogenase (NADP) (G3PD2), EC 1.1.1.94
   Glycerol 3-phosphate + NADP+ => Dihydroxyacetone phosphate + H+ + NADPH  (cytosol)
   Genes: BN346_RS19290
   Rhea 11099; KEGG R00844; MetaNetX MNXR99877

132. Phosphatidylserine syntase (n-C14:0) (PSSA140), EC 2.7.8.8
   CDP-1,2-ditetradecanoylglycerol + L-serine => CMP + H+ + phosphatidylserine (ditetradecanoyl, n-C14:0)  (cytosol)
   Genes: BN346_RS18285
   MetaNetX MNXR69813

133. Phosphatidylserine decarboxylase (n-C14:0) (PSD140), EC 4.1.1.65
   H+ + phosphatidylserine (ditetradecanoyl, n-C14:0) => CO2 + phosphatidylethanolamine (ditetradecanoyl, n-C14:0)  (cytosol)
   Genes: BN346_RS18280
   MetaNetX MNXR69802

134. anteisopentadecanoyl-UDP-glucosyltransferase (monoglucosyl) (AIPDUDPMG)
   1,2-Dianteisopentadecanoyl-sn-glycerol + UDPglucose <=> H+ + Monoglucosyl-1,2 dianteisopentadecanoylglycerol + UDP  (cytosol)
   Genes: BN346_RS11625
   MetaNetX MNXR80532

135. anteisopentadecanoyl-UDP-glucosyltransferase (diglucosyl) (AIPDUDPG)
   Monoglucosyl-1,2 dianteisopentadecanoylglycerol + UDPglucose <=> Diglucosyl-1,2 dianteisopentadecanoylglycerol + H+ + UDP  (cytosol)
   Genes: BN346_RS11625
   MetaNetX MNXR80523

136. apolipoprotein N acyl transferase (APAT), EC 2.3.1.-
   Acetyl-CoA + H2O + 2,3,4,5-Tetrahydrodipicolinate <=> N Acetyl L 2 amino 6 oxopimelate + CoA  (cytosol)
   Genes: BN346_RS16900 or BN346_RS10625
   MetaNetX MNXR7835

137. diacylglycerol kinase (n-C12:0) (DAGK120), EC 2.7.1.107
   1,2-Diacyl-sn-glycerol (didodecanoyl, n-C12:0) + ATP => ADP + H+ + 1,2-didodecanoyl-sn-glycerol 3-phosphate  (cytosol)
   Genes: BN346_RS00375
   MetaNetX MNXR94179

138. diacylglycerol kinase (n-C14:0) (DAGK140), EC 2.7.1.107
   1,2-Diacyl-sn-glycerol (ditetradecanoyl, n-C14:0) + ATP => ADP + H+ + 1,2-ditetradecanoyl-sn-glycerol 3-phosphate  (cytosol)
   Genes: BN346_RS00375
   MetaNetX MNXR94180

139. diacylglycerol kinase (n-C14:1) (DAGK141), EC 2.7.1.107
   1,2-Diacyl-sn-glycerol (ditetradec-7-enoyl, n-C14:1) + ATP => ADP + H+ + 1,2-ditetradec-7-enoyl-sn-glycerol 3-phosphate  (cytosol)
   Genes: BN346_RS00375
   MetaNetX MNXR94181

140. diacylglycerol kinase (n-C16:0) (DAGK160), EC 2.7.1.107
   1,2-Diacyl-sn-glycerol (dihexadecanoyl, n-C16:0) + ATP => ADP + H+ + 1,2-dihexadecanoyl-sn-glycerol 3-phosphate  (cytosol)
   Genes: BN346_RS00375
   MetaNetX MNXR82117

141. diacylglycerol kinase (n-C16:1) (DAGK161), EC 2.7.1.107
   1,2-Diacyl-sn-glycerol (dihexadec-9-enoyl, n-C16:1) + ATP => ADP + H+ + 1,2-dihexadec-9-enoyl-sn-glycerol 3-phosphate  (cytosol)
   Genes: BN346_RS00375
   MetaNetX MNXR94182

142. diacylglycerol kinase (n-C18:0) (DAGK180), EC 2.7.1.107
   1,2-Diacyl-sn-glycerol (dioctadecanoyl, n-C18:0) + ATP => ADP + H+ + 1,2-dioctadecanoyl-sn-glycerol 3-phosphate  (cytosol)
   Genes: BN346_RS00375
   MetaNetX MNXR94183

143. diacylglycerol kinase (n-C18:1) (DAGK181), EC 2.7.1.107
   1,2-Diacyl-sn-glycerol (dioctadec-11-enoyl, n-C18:1) + ATP => ADP + H+ + 1,2-dioctadec-11-enoyl-sn-glycerol 3-phosphate  (cytosol)
   Genes: BN346_RS00375
   MetaNetX MNXR94184

144. Glycerophosphodiester Phosphodiesterase (Glycerophosphocholine) (GPDDA1), EC 3.1.4.2, 3.1.4.46
   sn-Glycero-3-phosphocholine + H2O => Choline + Glycerol 3-phosphate + H+  (cytosol)
   Genes: BN346_RS14675 or BN346_RS09725 or BN346_RS06285
   Rhea 16064; KEGG R01030; MetaNetX MNXR100410

145. anteisopentadecanoyl-Diacylglycerol kinase (IAPDGK), EC 2.7.1.107
   1,2-Dianteisopentadecanoyl-sn-glycerol + ATP => ADP + H+ + 1,2-dianteisopentadecanoyl-sn-glycerol 3-phosphate (12-methyl-tetradecanoyl, anteiso-C15)  (cytosol)
   Genes: BN346_RS00375
   MetaNetX MNXR28714

146. isohexadecanoyl-Diacylglycerol kinase (IHXDGK), EC 2.7.1.107
   1,2-Diisohexadecanoyl-sn-glycerol + ATP => ADP + H+ + 1,2-diisohexadecanoyl-sn-glycerol 3-phosphate (14-methyl-pentadecanoyl, iso-C16)  (cytosol)
   Genes: BN346_RS00375
   MetaNetX MNXR28715

147. isopentadecanoyl-Diacylglycerol kinase (IPDGK), EC 2.7.1.107
   1,2-Diisopentadecanoyl-sn-glycerol + ATP => ADP + H+ + 1,2-diisopentadecanoyl-sn-glycerol 3-phosphate (13-methyl-tetradecanoyl, iso-C15)  (cytosol)
   Genes: BN346_RS00375
   MetaNetX MNXR28713

148. isotetradecanoyl-Diacylglycerol kinase (ITDGK), EC 2.7.1.107
   1,2-Diisotetradecanoyl-sn-glycerol + ATP => ADP + H+ + 1,2-diisotetradecanoyl-sn-glycerol 3-phosphate (12-methyl-tridecanoyl, iso-C14)  (cytosol)
   Genes: BN346_RS00375
   MetaNetX MNXR28712

149. Lysophospholipase L1 (2-acylglycerophosphoethanolamine, n-C12:0) (LPLIPAL1E120), EC 3.1.1.5
   1-Acyl-sn-glycero-3-phosphoethanolamine (n-C12:0) + H2O => laurate + sn-Glycero-3-phosphoethanolamine + H+  (cytosol)
   Genes: BN346_RS15135
   MetaNetX MNXR94194

150. Glycerophosphodiester phosphodiesterase (Glycerophosphoethanolamine) (GPDDA2), EC 3.1.4.46
   sn-Glycero-3-phosphoethanolamine + H2O => Ethanolamine + Glycerol 3-phosphate + H+  (cytosol)
   Genes: BN346_RS09725 or BN346_RS14675 or BN346_RS06285
   MetaNetX MNXR2803

151. Lysophospholipase L1 (2-acylglycerophosphoethanolamine, n-C14:0) (LPLIPAL1E140), EC 3.1.1.5
   1-Acyl-sn-glycero-3-phosphoethanolamine (n-C14:0) + H2O => sn-Glycero-3-phosphoethanolamine + H+ + tetradecanoate (n-C14:0)  (cytosol)
   Genes: BN346_RS15135
   MetaNetX MNXR3277

152. Lysophospholipase L1 (2-acylglycerophosphoethanolamine, n-C14:1) (LPLIPAL1E141), EC 3.1.1.5
   1-Acyl-sn-glycero-3-phosphoethanolamine (n-C14:1) + H2O => sn-Glycero-3-phosphoethanolamine + H+ + tetradecenoate (n-C14:1)  (cytosol)
   Genes: BN346_RS15135
   MetaNetX MNXR94195

153. Lysophospholipase L1 (2-acylglycerophosphoethanolamine, n-C16:0) (LPLIPAL1E160), EC 3.1.1.5
   1-Acyl-sn-glycero-3-phosphoethanolamine (n-C16:0) + H2O => sn-Glycero-3-phosphoethanolamine + H+ + Hexadecanoate (n-C16:0)  (cytosol)
   Genes: BN346_RS15135
   MetaNetX MNXR3279

154. Lysophospholipase L1 (2-acylglycerophosphoethanolamine, n-C16:1) (LPLIPAL1E161), EC 3.1.1.5
   1-Acyl-sn-glycero-3-phosphoethanolamine (n-C16:1) + H2O => sn-Glycero-3-phosphoethanolamine + H+ + Hexadecenoate (n-C16:1)  (cytosol)
   Genes: BN346_RS15135
   MetaNetX MNXR94196

155. Lysophospholipase L1 (2-acylglycerophosphoethanolamine, n-C18:0) (LPLIPAL1E180), EC 3.1.1.5
   1-Acyl-sn-glycero-3-phosphoethanolamine (n-C18:0) + H2O => sn-Glycero-3-phosphoethanolamine + H+ + octadecanoate (n-C18:0)  (cytosol)
   Genes: BN346_RS15135
   MetaNetX MNXR80382

156. Lysophospholipase L1 (2-acylglycerophosphoethanolamine, n-C18:1) (LPLIPAL1E181), EC 3.1.1.5
   1-Acyl-sn-glycero-3-phosphoethanolamine (n-C18:1) + H2O => sn-Glycero-3-phosphoethanolamine + H+ + octadecenoate (n-C18:1)  (cytosol)
   Genes: BN346_RS15135
   MetaNetX MNXR80383

157. Lysophospholipase L1 (2-acylglycerophosphoglycerol, n-C12:0) (LPLIPAL1G120), EC 3.1.1.5
   1-Acyl-sn-glycero-3-phosphoglycerol (n-C12:0) + H2O => laurate + Glycerophosphoglycerol + H+  (cytosol)
   Genes: BN346_RS15135
   MetaNetX MNXR94197

158. Glycerophosphodiester phosphodiesterase (Glycerophosphoglycerol) (GPDDA4), EC 3.1.4.46
   Glycerophosphoglycerol + H2O => Glycerol 3-phosphate + Glycerol + H+  (cytosol)
   Genes: BN346_RS06285 or BN346_RS09725 or BN346_RS14675
   MetaNetX MNXR69183

159. Lysophospholipase L1 (2-acylglycerophosphoglycerol, n-C14:0) (LPLIPAL1G140), EC 3.1.1.5
   1-Acyl-sn-glycero-3-phosphoglycerol (n-C14:0) + H2O => Glycerophosphoglycerol + H+ + tetradecanoate (n-C14:0)  (cytosol)
   Genes: BN346_RS15135
   MetaNetX MNXR94198

160. Lysophospholipase L1 (2-acylglycerophosphoglycerol, n-C14:1) (LPLIPAL1G141), EC 3.1.1.5
   1-Acyl-sn-glycero-3-phosphoglycerol (n-C14:1) + H2O => Glycerophosphoglycerol + H+ + tetradecenoate (n-C14:1)  (cytosol)
   Genes: BN346_RS15135
   MetaNetX MNXR94199

161. Lysophospholipase L1 (2-acylglycerophosphoglycerol, n-C16:0) (LPLIPAL1G160), EC 3.1.1.5
   1-Acyl-sn-glycero-3-phosphoglycerol (n-C16:0) + H2O => Glycerophosphoglycerol + H+ + Hexadecanoate (n-C16:0)  (cytosol)
   Genes: BN346_RS15135
   MetaNetX MNXR94200

162. Lysophospholipase L1 (2-acylglycerophosphoglycerol, n-C16:1) (LPLIPAL1G161), EC 3.1.1.5
   1-Acyl-sn-glycero-3-phosphoglycerol (n-C16:1) + H2O => Glycerophosphoglycerol + H+ + Hexadecenoate (n-C16:1)  (cytosol)
   Genes: BN346_RS15135
   MetaNetX MNXR94201

163. Lysophospholipase L1 (2-acylglycerophosphoglycerol, n-C18:0) (LPLIPAL1G180), EC 3.1.1.5
   1-Acyl-sn-glycero-3-phosphoglycerol (n-C18:0) + H2O => Glycerophosphoglycerol + H+ + octadecanoate (n-C18:0)  (cytosol)
   Genes: BN346_RS15135
   MetaNetX MNXR94202

164. Lysophospholipase L1 (2-acylglycerophosphoglycerol, n-C18:1) (LPLIPAL1G181), EC 3.1.1.5
   1-Acyl-sn-glycero-3-phosphoglycerol (n-C18:1) + H2O => Glycerophosphoglycerol + H+ + octadecenoate (n-C18:1)  (cytosol)
   Genes: BN346_RS15135
   MetaNetX MNXR69346

165. Lysophospholipase L2 (2-acylglycerophosphotidate, n-C12:0) (LPLIPAL2A120), EC 3.1.1.5
   2-dodecanoyl-sn-glycerol 3-phosphate + H2O => laurate + Glycerol 3-phosphate + 2 H+  (cytosol)
   Genes: BN346_RS15135
   MetaNetX MNXR69347

166. Lysophospholipase L2 (2-acylglycerophosphotidate, n-C14:0) (LPLIPAL2A140), EC 3.1.1.5
   2-tetradecanoyl-sn-glycerol 3-phosphate + H2O => Glycerol 3-phosphate + 2 H+ + tetradecanoate (n-C14:0)  (cytosol)
   Genes: BN346_RS15135
   MetaNetX MNXR69348

167. Lysophospholipase L2 (2-acylglycerophosphotidate, n-C14:1) (LPLIPAL2A141), EC 3.1.1.5
   2-tetradec-7-enoyl-sn-glycerol 3-phosphate + H2O => Glycerol 3-phosphate + 2 H+ + tetradecenoate (n-C14:1)  (cytosol)
   Genes: BN346_RS15135
   MetaNetX MNXR69349

168. Lysophospholipase L2 (2-acylglycerophosphotidate, n-C16:0) (LPLIPAL2A160), EC 3.1.1.5
   2-hexadecanoyl-sn-glycerol 3-phosphate + H2O => Glycerol 3-phosphate + 2 H+ + Hexadecanoate (n-C16:0)  (cytosol)
   Genes: BN346_RS15135
   MetaNetX MNXR83224

169. Lysophospholipase L2 (2-acylglycerophosphotidate, n-C16:1) (LPLIPAL2A161), EC 3.1.1.5
   2-hexadec-9-enoyl-sn-glycerol 3-phosphate + H2O => Glycerol 3-phosphate + 2 H+ + Hexadecenoate (n-C16:1)  (cytosol)
   Genes: BN346_RS15135
   MetaNetX MNXR80385

170. Lysophospholipase L2 (2-acylglycerophosphotidate, n-C18:0) (LPLIPAL2A180), EC 3.1.1.5
   2-octadecanoyl-sn-glycerol 3-phosphate + H2O => Glycerol 3-phosphate + 2 H+ + octadecanoate (n-C18:0)  (cytosol)
   Genes: BN346_RS15135
   MetaNetX MNXR83225

171. Lysophospholipase L2 (2-acylglycerophosphotidate, n-C18:1) (LPLIPAL2A181), EC 3.1.1.5
   2-octadec-11-enoyl-sn-glycerol 3-phosphate + H2O => Glycerol 3-phosphate + 2 H+ + octadecenoate (n-C18:1)  (cytosol)
   Genes: BN346_RS15135
   MetaNetX MNXR69352

172. Lysophospholipase L2 (2-acylglycerophosphoethanolamine, n-C12:0) (LPLIPAL2E120), EC 3.1.1.5
   2-Acyl-sn-glycero-3-phosphoethanolamine (n-C12:0) + H2O => laurate + sn-Glycero-3-phosphoethanolamine + H+  (cytosol)
   Genes: BN346_RS15135
   MetaNetX MNXR94217

173. Lysophospholipase L2 (2-acylglycerophosphoethanolamine, n-C14:0) (LPLIPAL2E140), EC 3.1.1.5
   2-Acyl-sn-glycero-3-phosphoethanolamine (n-C14:0) + H2O => sn-Glycero-3-phosphoethanolamine + H+ + tetradecanoate (n-C14:0)  (cytosol)
   Genes: BN346_RS15135
   MetaNetX MNXR3312

174. Lysophospholipase L2 (2-acylglycerophosphoethanolamine, n-C14:1) (LPLIPAL2E141), EC 3.1.1.5
   2-Acyl-sn-glycero-3-phosphoethanolamine (n-C14:1) + H2O => sn-Glycero-3-phosphoethanolamine + H+ + tetradecenoate (n-C14:1)  (cytosol)
   Genes: BN346_RS15135
   MetaNetX MNXR94218

175. Lysophospholipase L2 (2-acylglycerophosphoethanolamine, n-C16:0) (LPLIPAL2E160), EC 3.1.1.5
   2-Acyl-sn-glycero-3-phosphoethanolamine (n-C16:0) + H2O => sn-Glycero-3-phosphoethanolamine + H+ + Hexadecanoate (n-C16:0)  (cytosol)
   Genes: BN346_RS15135
   MetaNetX MNXR69370

176. Lysophospholipase L2 (2-acylglycerophosphoethanolamine, n-C16:1) (LPLIPAL2E161), EC 3.1.1.5
   2-Acyl-sn-glycero-3-phosphoethanolamine (n-C16:1) + H2O => sn-Glycero-3-phosphoethanolamine + H+ + Hexadecenoate (n-C16:1)  (cytosol)
   Genes: BN346_RS15135
   MetaNetX MNXR94219

177. Lysophospholipase L2 (2-acylglycerophosphoethanolamine, n-C18:0) (LPLIPAL2E180), EC 3.1.1.5
   2-Acyl-sn-glycero-3-phosphoethanolamine (n-C18:0) + H2O => sn-Glycero-3-phosphoethanolamine + H+ + octadecanoate (n-C18:0)  (cytosol)
   Genes: BN346_RS15135
   MetaNetX MNXR69371

178. Lysophospholipase L2 (2-acylglycerophosphoethanolamine, n-C18:1) (LPLIPAL2E181), EC 3.1.1.5
   2-Acyl-sn-glycero-3-phosphoethanolamine (n-C18:1) + H2O => sn-Glycero-3-phosphoethanolamine + H+ + octadecenoate (n-C18:1)  (cytosol)
   Genes: BN346_RS15135
   MetaNetX MNXR94220

179. Lysophospholipase L2 (2-acylglycerophosphoglycerol, n-C12:0) (LPLIPAL2G120), EC 3.1.1.5
   2-Acyl-sn-glycero-3-phosphoglycerol (n-C12:0) + H2O => laurate + Glycerophosphoglycerol + H+  (cytosol)
   Genes: BN346_RS15135
   MetaNetX MNXR94221

180. Lysophospholipase L2 (2-acylglycerophosphoglycerol, n-C14:0) (LPLIPAL2G140), EC 3.1.1.5
   2-Acyl-sn-glycero-3-phosphoglycerol (n-C14:0) + H2O => Glycerophosphoglycerol + H+ + tetradecanoate (n-C14:0)  (cytosol)
   Genes: BN346_RS15135
   MetaNetX MNXR94222

181. Lysophospholipase L2 (2-acylglycerophosphoglycerol, n-C14:1) (LPLIPAL2G141), EC 3.1.1.5
   2-Acyl-sn-glycero-3-phosphoglycerol (n-C14:1) + H2O => Glycerophosphoglycerol + H+ + tetradecenoate (n-C14:1)  (cytosol)
   Genes: BN346_RS15135
   MetaNetX MNXR94223

182. Lysophospholipase L2 (2-acylglycerophosphoglycerol, n-C16:0) (LPLIPAL2G160), EC 3.1.1.5
   2-Acyl-sn-glycero-3-phosphoglycerol (n-C16:0) + H2O => Glycerophosphoglycerol + H+ + Hexadecanoate (n-C16:0)  (cytosol)
   Genes: BN346_RS15135
   MetaNetX MNXR94224

183. Lysophospholipase L2 (2-acylglycerophosphoglycerol, n-C16:1) (LPLIPAL2G161), EC 3.1.1.5
   2-Acyl-sn-glycero-3-phosphoglycerol (n-C16:1) + H2O => Glycerophosphoglycerol + H+ + Hexadecenoate (n-C16:1)  (cytosol)
   Genes: BN346_RS15135
   MetaNetX MNXR94225

184. Lysophospholipase L2 (2-acylglycerophosphoglycerol, n-C18:0) (LPLIPAL2G180), EC 3.1.1.5
   2-Acyl-sn-glycero-3-phosphoglycerol (n-C18:0) + H2O => Glycerophosphoglycerol + H+ + octadecanoate (n-C18:0)  (cytosol)
   Genes: BN346_RS15135
   MetaNetX MNXR94226

185. Lysophospholipase L2 (2-acylglycerophosphoglycerol, n-C18:1) (LPLIPAL2G181), EC 3.1.1.5
   2-Acyl-sn-glycero-3-phosphoglycerol (n-C18:1) + H2O => Glycerophosphoglycerol + H+ + octadecenoate (n-C18:1)  (cytosol)
   Genes: BN346_RS15135
   MetaNetX MNXR94227